FMN biosynthesis in Corynebacterium qintianiae

Class: Cofactor biosynthesis. Proteins placed by automatic annotation (unreviewed entries).

Sub-pathway: FMN from riboflavin (ATP route)
Step 1 of 1: riboflavin kinase (EC 2.7.1.26); FAD synthase (EC 2.7.7.2). Genes: G7Y29_06645 (A0A7T0PF82)
  riboflavin + ATP = FMN + ADP + H(+) [RHEA:14357]
  FMN + ATP + H(+) = FAD + diphosphate [RHEA:17237]
